Complex: Predicted complex MRPL24-MRX1
Organism: Saccharomyces cerevisiae S288C
Complex Portal accession: CPX-27517

Components:
- MRPL24 (Large ribosomal subunit protein bL28m, UniProt P36525)
- MRX1 (MIOREX complex component 1, UniProt P40050)

Evidence: machine learning method evidence used in automatic assertion (ECO:0008004)